Predicted complex ARR3-ARRB1-ARRB2-BRPF1 and others
Organism: Homo sapiens
Complex Portal accession: CPX-22239

Components:
1. SAG (S-arrestin, UniProt P10523)
2. ARRB2 (Beta-arrestin-2, UniProt P32121)
3. ARR3 (Arrestin-C, UniProt P36575)
4. ARRB1 (Beta-arrestin-1, UniProt P49407)
5. BRPF1 (Peregrin, UniProt P55201)

hu.MAP: huMAP3_14265.1
Evidence: machine learning method evidence used in automatic assertion (ECO:0008004)